Protein glycosylation in Trichormus variabilis ATCC 29413

Class: Protein modification. Proteins placed by automatic annotation (unreviewed entries).

Other members. Genes: Ava_3845 (Q3M6D6)
